A KEGG organism pathway
Organism: Glutamicibacter protophormiae (Prokaryotes > Bacteria > Actinomycetota > Glutamicibacter)
Projected from a reference pathway through KEGG orthologs, so not all of it need apply to this organism.

## Reaction sequence 1
1. 5-Phospho-alpha-D-ribose 1-diphosphate <=> 1-(5-Phospho-D-ribosyl)-ATP. 1-(5-Phospho-D-ribosyl)-ATP + Diphosphate <=> ATP + 5-Phospho-alpha-D-ribose 1-diphosphate (R01071, EC 2.4.2.17). Catalysed by ATP phosphoribosyltransferase: JQN66_10255.
2. 1-(5-Phospho-D-ribosyl)-ATP => Phosphoribosyl-AMP. 1-(5-Phospho-D-ribosyl)-ATP + H2O <=> Phosphoribosyl-AMP + Diphosphate (R04035, EC 3.6.1.31). Catalysed by phosphoribosyl-ATP pyrophosphohydrolase: JQN66_10260.
3. Phosphoribosyl-AMP => 5-(5-Phospho-D-ribosylaminoformimino)-1-(5-phosphoribosyl)-imidazole-4-carboxamide. Phosphoribosyl-AMP + H2O <=> 5-(5-Phospho-D-ribosylaminoformimino)-1-(5-phosphoribosyl)-imidazole-4-carboxamide (R04037, EC 3.5.4.19). Catalysed by phosphoribosyl-AMP cyclohydrolase: hisI (JQN66_10240).
4. 5-(5-Phospho-D-ribosylaminoformimino)-1-(5-phosphoribosyl)-imidazole-4-carboxamide <=> N-(5'-Phospho-D-1'-ribulosylformimino)-5-amino-1-(5''-phospho-D-ribosyl)-4-imidazolecarboxamide (R04640, EC 5.3.1.16). Catalysed by phosphoribosyl isomerase A: priA (JQN66_05745).
5. N-(5'-Phospho-D-1'-ribulosylformimino)-5-amino-1-(5''-phospho-D-ribosyl)-4-imidazolecarboxamide => D-erythro-1-(Imidazol-4-yl)glycerol 3-phosphate. N-(5'-Phospho-D-1'-ribulosylformimino)-5-amino-1-(5''-phospho-D-ribosyl)-4-imidazolecarboxamide + L-Glutamine <=> D-erythro-1-(Imidazol-4-yl)glycerol 3-phosphate + 1-(5'-Phosphoribosyl)-5-amino-4-imidazolecarboxamide + L-Glutamate (R04558, EC 4.3.2.10). Catalysed by imidazole glycerol-phosphate synthase subunit HisF: hisF (JQN66_10250); imidazole glycerol-phosphate synthase subunit HisH: hisH (JQN66_05735).
6. D-erythro-1-(Imidazol-4-yl)glycerol 3-phosphate => 3-(Imidazol-4-yl)-2-oxopropyl phosphate. D-erythro-1-(Imidazol-4-yl)glycerol 3-phosphate <=> 3-(Imidazol-4-yl)-2-oxopropyl phosphate + H2O (R03457, EC 4.2.1.19). Catalysed by imidazoleglycerol-phosphate dehydratase: hisB (JQN66_05730).
7. 3-(Imidazol-4-yl)-2-oxopropyl phosphate <=> L-Histidinol phosphate. L-Histidinol phosphate + 2-Oxoglutarate <=> 3-(Imidazol-4-yl)-2-oxopropyl phosphate + L-Glutamate (R03243, EC 2.6.1.9). Catalysed by histidinol-phosphate aminotransferase: hisC (JQN66_09375), JQN66_14710, JQN66_05725.
8. L-Histidinol phosphate => L-Histidinol. L-Histidinol phosphate + H2O <=> L-Histidinol + Orthophosphate (R03013, EC 3.1.3.15). Catalysed by histidinol-phosphatase: JQN66_06365.
9. L-Histidinol => L-Histidinal. L-Histidinol + NAD+ <=> L-Histidinal + NADH + H+ (R03012, EC 1.1.1.23). Catalysed by histidinol dehydrogenase: hisD (JQN66_10775).
10. L-Histidinal => L-Histidine. L-Histidinal + H2O + NAD+ <=> L-Histidine + NADH + H+ (R01163, EC 1.1.1.23). Catalysed by histidinol dehydrogenase: hisD.

## Reaction sequence 2 (genes listed for only part of it)
1. L-Histidine => Urocanate. L-Histidine <=> Urocanate + Ammonia (R01168, EC 4.3.1.3). Catalysed by histidine ammonia-lyase: hutH (JQN66_13985).
2. Urocanate => 4-Imidazolone-5-propanoate. 4-Imidazolone-5-propanoate <=> Urocanate + H2O (R02914, EC 4.2.1.49). Catalysed by urocanate hydratase: JQN66_04650.
3. 4-Imidazolone-5-propanoate => N-Formimino-L-glutamate. 4-Imidazolone-5-propanoate + H2O <=> N-Formimino-L-glutamate (R02288, EC 3.5.2.7). Catalysed by imidazolonepropionase: JQN66_04670.
4. N-Formimino-L-glutamate => N-Formyl-L-glutamate. Reaction R02286. No gene is listed for this step.
5. N-Formyl-L-glutamate => L-Glutamate. Reaction R00525. No gene is listed for this step.
  Alternative to steps 4-5: N-Formimino-L-glutamate => L-Glutamate. N-Formimino-L-glutamate + H2O <=> L-Glutamate + Formamide (R02285, EC 3.5.3.8). Catalysed by formiminoglutamase: hutG (JQN66_01950).

## Further reactions
  Imidazole-4-acetaldehyde => Imidazole-4-acetate. Imidazole-4-acetaldehyde + NAD+ + H2O <=> Imidazole-4-acetate + NADH + H+ (R04065, EC 1.2.1.3). Catalysed by aldehyde dehydrogenase (NAD+): JQN66_15430, JQN66_15825, JQN66_16205, JQN66_00315.

## Compounds on the reference map, across all species
L-Glutamate; 2-Oxoglutarate; L-Aspartate; 5-Phospho-alpha-D-ribose 1-diphosphate; L-Histidine; Carnosine; Histamine; N-Formimino-L-glutamate; Urocanate; L-Histidinol; N-Formyl-L-aspartate; N-Formyl-L-glutamate; L-Histidinol phosphate; N(pi)-Methyl-L-histidine; beta-Alanyl-N(pi)-methyl-L-histidine; 3-(Imidazol-4-yl)-2-oxopropyl phosphate; L-Histidinal; 1-(5-Phospho-D-ribosyl)-ATP; Phosphoribosyl-AMP; Imidazole-4-acetate; Imidazol-5-yl-pyruvate; N-Formimino-L-aspartate; 4-Imidazolone-5-propanoate; 1-(5-Phosphoribosyl)imidazole-4-acetate; D-erythro-1-(Imidazol-4-yl)glycerol 3-phosphate; 1-(5'-Phosphoribosyl)-5-amino-4-imidazolecarboxamide; 5-(5-Phospho-D-ribosylaminoformimino)-1-(5-phosphoribosyl)-imidazole-4-carboxamide; N-(5'-Phospho-D-1'-ribulosylformimino)-5-amino-1-(5''-phospho-D-ribosyl)-4-imidazolecarboxamide; N-Methylhistamine; Imidazole-4-acetaldehyde; (1-Ribosylimidazole)-4-acetate; 4-Imidazolone-5-acetate; 4-(beta-Acetylaminoethyl)imidazole; Hydantoin-5-propionate; Imidazole lactate; Ergothioneine; Thiourocanic acid; 4-Oxoglutaramate; Hercynine; Methylimidazole acetaldehyde; Methylimidazoleacetic acid; N-Carbamyl-L-glutamate; Isoglutamine; Formylisoglutamine; Dihydrourocanate; S-(Hercyn-2-yl)-L-cysteine S-oxide; gamma-L-Glutamyl-S-(hercyn-2-yl)-L-cysteine S-oxide

This pathway is Histidine metabolism - Glutamicibacter protophormiae.
KEGG pathway gpr00340
Class: Metabolism > Amino acid metabolism

## Modules complete in this genome
  Histidine biosynthesis, PRPP => histidine (M00026)
  Histidine degradation, histidine => N-formiminoglutamate => glutamate (M00045)

## Related pathways
  Pentose phosphate pathway; Purine metabolism; Alanine, aspartate and glutamate metabolism
